AGORA2 Bifidobacterium gallicum DSM 20093: Vitamin B2 metabolism
Organism: Bifidobacterium gallicum DSM 20093
5 reactions and 4 genes.

1. Ferroxidase, EC 1.16.3.1
   4 Fe2+ + 4 H+ + O2 => 4 Fe3+ + 2 H2O  (cytosol)
   Genes: 561180.4.peg.1337
   MetaNetX MNXR2250

2. GTP diphosphokinase, EC 2.7.6.5
   ATP + GTP => AMP + Guanosine 3-diphosphate 5-triphosphate + H+  (cytosol)
   Genes: 561180.4.peg.18
   MetaNetX MNXR69192

3. Riboflavin Kinase, EC 2.7.1.26
   ATP + Riboflavin => ADP + FMN + H+  (cytosol)
   Genes: 561180.4.1041_17_19.peg
   KEGG R00549; MetaNetX MNXR103429

4. FMN Adenylyltransferase, EC 2.7.7.2
   ATP + FMN + H+ => FAD + Diphosphate  (cytosol)
   Genes: 561180.4.1041_17_19.peg
   Rhea 17240; KEGG R00161; MetaNetX MNXR95501

5. FMN reductase, EC 1.5.1.29
   FMN + H+ + NADPH => Reduced FMN + NADP+  (cytosol)
   Genes: 561180.4.peg.1523
   MetaNetX MNXR68997

Genes: 561180.4.peg.1337, 561180.4.1041_17_19.peg, 561180.4.peg.1523, 561180.4.peg.18